D-alanine biosynthesis in Solimonas aquatica

Class: Amino-acid biosynthesis. Proteins placed by automatic annotation (unreviewed entries).

Sub-pathway: D-alanine from L-alanine
Step 1 of 1: alanine racemase (EC 5.1.1.1). Genes: SAMN04488038_110175 (A0A1H9ITR9)
  L-alanine = D-alanine [RHEA:20249]
